Lipoic acid metabolism - Pedobacter sp. KBS0701
KEGG pathway pek00785
Organism: Pedobacter sp. KBS0701 (Prokaryotes > Bacteria > Bacteroidota > Pedobacter)
The steps and any description are KEGG's general ones. This genome's genes are matched to them by orthology.
Class: Metabolism > Metabolism of cofactors and vitamins

## Pyruvate oxidation, pyruvate => acetyl-CoA (module M00307, complete in this genome)
1) Pyruvate + Thiamin diphosphate => 2-(alpha-Hydroxyethyl)thiamine diphosphate. Pyruvate + Thiamin diphosphate <=> 2-(alpha-Hydroxyethyl)thiamine diphosphate + CO2 (R00014, EC 1.2.4.1). Catalysed by pyruvate dehydrogenase E1 component subunit alpha: pdhA (FFJ24_020255); pyruvate dehydrogenase E1 component subunit beta: FFJ24_019290.
2) 2-(alpha-Hydroxyethyl)thiamine diphosphate + Enzyme N6-(lipoyl)lysine <=> [Dihydrolipoyllysine-residue acetyltransferase] S-acetyldihydrolipoyllysine + Thiamin diphosphate (R03270, EC 1.2.4.1). Catalysed by pyruvate dehydrogenase E1 component subunit alpha: pdhA; pyruvate dehydrogenase E1 component subunit beta: FFJ24_019290.
3) [Dihydrolipoyllysine-residue acetyltransferase] S-acetyldihydrolipoyllysine => Acetyl-CoA + Enzyme N6-(dihydrolipoyl)lysine. Acetyl-CoA + Enzyme N6-(dihydrolipoyl)lysine <=> CoA + [Dihydrolipoyllysine-residue acetyltransferase] S-acetyldihydrolipoyllysine (R02569, EC 2.3.1.12). Catalysed by pyruvate dehydrogenase E2 component (dihydrolipoyllysine-residue acetyltransferase): FFJ24_020260.
- Alternative to steps 1-3: Pyruvate => Acetyl-CoA. Pyruvate + CoA + NAD+ <=> Acetyl-CoA + CO2 + NADH + H+ (R00209, EC 1.2.1.104). Catalysed by pyruvate dehydrogenase E1 component subunit alpha: pdhA; pyruvate dehydrogenase E1 component subunit beta: FFJ24_019290; dihydrolipoyl dehydrogenase: lpdA (FFJ24_005470), lpdA (FFJ24_024720); pyruvate dehydrogenase E2 component (dihydrolipoyllysine-residue acetyltransferase): FFJ24_020260.
4) Enzyme N6-(dihydrolipoyl)lysine <=> Enzyme N6-(lipoyl)lysine. Enzyme N6-(dihydrolipoyl)lysine + NAD+ <=> Enzyme N6-(lipoyl)lysine + NADH + H+ (R07618, EC 1.8.1.4). Catalysed by dihydrolipoyl dehydrogenase: lpdA.

## Lipoic acid biosynthesis, plants and bacteria, octanoyl-ACP => dihydrolipoyl-E2/H (module M00881, complete in this genome)
1) Octanoyl-[acp] => [Lipoyl-carrier protein E2]-N6-octanoyl-L-lysine. Octanoyl-[acp] + Lipoyl-carrier protein E2 <=> [Lipoyl-carrier protein E2]-N6-octanoyl-L-lysine + Acyl-carrier protein (R12427, EC 2.3.1.181). Catalysed by lipoyl(octanoyl) transferase: lipB (FFJ24_020620).
2) [Lipoyl-carrier protein E2]-N6-octanoyl-L-lysine => Enzyme N6-(dihydrolipoyl)lysine. [Lipoyl-carrier protein E2]-N6-octanoyl-L-lysine + [Fe-S] cluster scaffold protein carrying a [4Fe-4S]2+ cluster + 2 S-Adenosyl-L-methionine + 2 Reduced [2Fe-2S] ferredoxin + 8 H+ <=> Enzyme N6-(dihydrolipoyl)lysine + [Fe-S] cluster scaffold protein + 2 Hydrogen sulfide + 4 Fe2+ + 2 L-Methionine + 2 5'-Deoxyadenosine + 2 Oxidized [2Fe-2S] ferredoxin (R12423, EC 2.8.1.8). Catalysed by lipoyl synthase: lipA (FFJ24_025425).
3) From the substrate of step 1: Octanoyl-[acp] => [Glycine cleavage system H]-N6-octanoyl-L-lysine. Octanoyl-[acp] + Glycine cleavage system H <=> [Glycine cleavage system H]-N6-octanoyl-L-lysine + Acyl-carrier protein (R12428, EC 2.3.1.181). Catalysed by lipoyl(octanoyl) transferase: lipB.
4) [Glycine cleavage system H]-N6-octanoyl-L-lysine => Dihydrolipoylprotein. [Glycine cleavage system H]-N6-octanoyl-L-lysine + [Fe-S] cluster scaffold protein carrying a [4Fe-4S]2+ cluster + 2 S-Adenosyl-L-methionine + 2 Reduced [2Fe-2S] ferredoxin + 8 H+ <=> Dihydrolipoylprotein + [Fe-S] cluster scaffold protein + 2 Hydrogen sulfide + 4 Fe2+ + 2 L-Methionine + 2 5'-Deoxyadenosine + 2 Oxidized [2Fe-2S] ferredoxin (R12424, EC 2.8.1.8). Catalysed by lipoyl synthase: lipA.

## Glycine cleavage system (module M00621, complete in this genome)
1) Glycine + Lipoylprotein <=> [Protein]-S8-aminomethyldihydrolipoyllysine + CO2 (R03425, EC 1.4.4.2). Catalysed by glycine cleavage system P protein (glycine dehydrogenase): gcvP (FFJ24_025650).
2) [Protein]-S8-aminomethyldihydrolipoyllysine + Tetrahydrofolate <=> Dihydrolipoylprotein + 5,10-Methylenetetrahydrofolate + Ammonia (R04125, EC 2.1.2.10). Catalysed by glycine cleavage system T protein (aminomethyltransferase): gcvT (FFJ24_024540).
3) Dihydrolipoylprotein <=> Lipoylprotein. Dihydrolipoylprotein + NAD+ <=> Lipoylprotein + NADH + H+ (R03815, EC 1.8.1.4). Catalysed by dihydrolipoyl dehydrogenase: lpdA.
4) From the substrate of step 2: Glycine + Tetrahydrofolate => Ammonia + 5,10-Methylenetetrahydrofolate. Glycine + Tetrahydrofolate + NAD+ <=> 5,10-Methylenetetrahydrofolate + Ammonia + CO2 + NADH + H+ (R01221, EC 1.4.1.27). Catalysed by glycine cleavage system P protein (glycine dehydrogenase): gcvP; dihydrolipoyl dehydrogenase: lpdA; glycine cleavage system T protein (aminomethyltransferase): gcvT; glycine cleavage system H protein: gcvH (FFJ24_019410).

## Further reactions
- 2-Oxoglutarate + Thiamin diphosphate => 3-Carboxy-1-hydroxypropyl-ThPP. 2-Oxoglutarate + Thiamin diphosphate <=> 3-Carboxy-1-hydroxypropyl-ThPP + CO2 (R00621, EC 1.2.4.2). Catalysed by 2-oxoglutarate dehydrogenase E1 component: FFJ24_018080.
- 3-Carboxy-1-hydroxypropyl-ThPP + Enzyme N6-(lipoyl)lysine <=> [Dihydrolipoyllysine-residue succinyltransferase] S-succinyldihydrolipoyllysine + Thiamin diphosphate (R03316, EC 1.2.4.2). Catalysed by 2-oxoglutarate dehydrogenase E1 component: FFJ24_018080.
- Links Thiamin diphosphate + 3-Methyl-2-oxobutanoic acid and 2-Methyl-1-hydroxypropyl-ThPP. 3-Methyl-2-oxobutanoic acid + Thiamin diphosphate <=> 2-Methyl-1-hydroxypropyl-ThPP + CO2 (R07599, EC 1.2.4.4). Catalysed by 2-oxoisovalerate dehydrogenase E1 component: FFJ24_018860.
- Links 2-Methyl-1-hydroxypropyl-ThPP + Enzyme N6-(lipoyl)lysine and Thiamin diphosphate + [Dihydrolipoyllysine-residue (2-methylpropanoyl)transferase] S-(2-methylpropanoyl)dihydrolipoyllysine. 2-Methyl-1-hydroxypropyl-ThPP + Enzyme N6-(lipoyl)lysine <=> [Dihydrolipoyllysine-residue (2-methylpropanoyl)transferase] S-(2-methylpropanoyl)dihydrolipoyllysine + Thiamin diphosphate (R07600, EC 1.2.4.4). Catalysed by 2-oxoisovalerate dehydrogenase E1 component: FFJ24_018860.
- Links Thiamin diphosphate + 4-Methyl-2-oxopentanoate and 3-Methyl-1-hydroxybutyl-ThPP. 4-Methyl-2-oxopentanoate + Thiamin diphosphate <=> 3-Methyl-1-hydroxybutyl-ThPP + CO2 (R07601, EC 1.2.4.4). Catalysed by 2-oxoisovalerate dehydrogenase E1 component: FFJ24_018860.
- Links 3-Methyl-1-hydroxybutyl-ThPP + Enzyme N6-(lipoyl)lysine and Thiamin diphosphate + [Dihydrolipoyllysine-residue (2-methylpropanoyl)transferase] S-(3-methylbutanoyl)dihydrolipoyllysine. 3-Methyl-1-hydroxybutyl-ThPP + Enzyme N6-(lipoyl)lysine <=> [Dihydrolipoyllysine-residue (2-methylpropanoyl)transferase] S-(3-methylbutanoyl)dihydrolipoyllysine + Thiamin diphosphate (R07602, EC 1.2.4.4). Catalysed by 2-oxoisovalerate dehydrogenase E1 component: FFJ24_018860.
- Links Thiamin diphosphate + (S)-3-Methyl-2-oxopentanoic acid and 2-Methyl-1-hydroxybutyl-ThPP. (S)-3-Methyl-2-oxopentanoic acid + Thiamin diphosphate <=> 2-Methyl-1-hydroxybutyl-ThPP + CO2 (R07603, EC 1.2.4.4). Catalysed by 2-oxoisovalerate dehydrogenase E1 component: FFJ24_018860.
- Links 2-Methyl-1-hydroxybutyl-ThPP + Enzyme N6-(lipoyl)lysine and Thiamin diphosphate + [Dihydrolipoyllysine-residue (2-methylpropanoyl)transferase] S-(2-methylbutanoyl)dihydrolipoyllysine. 2-Methyl-1-hydroxybutyl-ThPP + Enzyme N6-(lipoyl)lysine <=> [Dihydrolipoyllysine-residue (2-methylpropanoyl)transferase] S-(2-methylbutanoyl)dihydrolipoyllysine + Thiamin diphosphate (R07604, EC 1.2.4.4). Catalysed by 2-oxoisovalerate dehydrogenase E1 component: FFJ24_018860.
- [Dihydrolipoyllysine-residue succinyltransferase] S-glutaryldihydrolipoyllysine => Enzyme N6-(dihydrolipoyl)lysine + Glutaryl-CoA. Glutaryl-CoA + Enzyme N6-(dihydrolipoyl)lysine <=> CoA + [Dihydrolipoyllysine-residue succinyltransferase] S-glutaryldihydrolipoyllysine (R02571, EC 2.3.1.61). Catalysed by 2-oxoglutarate dehydrogenase E2 component (dihydrolipoamide succinyltransferase): FFJ24_011105, odhB (FFJ24_018075).
- [Dihydrolipoyllysine-residue succinyltransferase] S-succinyldihydrolipoyllysine => Succinyl-CoA + Enzyme N6-(dihydrolipoyl)lysine. Succinyl-CoA + Enzyme N6-(dihydrolipoyl)lysine <=> CoA + [Dihydrolipoyllysine-residue succinyltransferase] S-succinyldihydrolipoyllysine (R02570, EC 2.3.1.61). Catalysed by 2-oxoglutarate dehydrogenase E2 component (dihydrolipoamide succinyltransferase): FFJ24_011105, odhB.

## Modules complete in this genome
- Glycine cleavage system (M00621)
- Pyruvate oxidation, pyruvate => acetyl-CoA (M00307)
- Lipoic acid biosynthesis, plants and bacteria, octanoyl-ACP => dihydrolipoyl-E2/H (M00881)
